Tricarboxylic acid cycle in Leptotrichia trevisanii

Class: Carbohydrate metabolism. Proteins placed by automatic annotation (unreviewed entries).

Sub-pathway: isocitrate from oxaloacetate
Step 1 of 2: citrate synthase (unknown stereospecificity) (EC 2.3.3.16); citrate (Si)-synthase (EC 2.3.3.1). Genes: JMUB3870_1686 (A0A510K1S8)
  oxaloacetate + acetyl-CoA + H2O = citrate + CoA + H(+) [RHEA:16845]

Not placed at a step:
Other members. Genes: JMUB3870_1688 (A0A510K1N4)
